Path2Models BMID000000141409: Ascorbate and aldarate metabolism
Organism: Moniliophthora perniciosa (strain FA553 / isolate CP02)
5 reactions and 5 genes.
The model assigns no subsystems; reactions are grouped by the KEGG pathway of their KEGG reaction, so a group may be only a fragment of its pathway. Arrows are two-way because the pipeline did not curate directions.

reaction | equation | compartment | EC | gene rule | PMID
MNXR5727_i: 2,5-dioxopentanoate:NADP+ 5-oxidoreductase | H2O + NADP(+) + 2,5-dioxopentanoate ⇌ 2 H(+) + 2-oxoglutarate + NADPH | intracellular | 1.2.1.-, 1.2.1.26, 1.2.1.3 | MPER_07904 | -
MNXR3107_i: myo-Inositol:oxygen oxidoreductase | H(+) + H2O + D-glucopyranuronate ⇌ myo-inositol + dioxygen | intracellular | 1.13.99.1 | MPER_15012 | -
MNXR5652_i: L-Gulono-1,4-lactone lactonohydrolase | H2O + L-gulono-1,4-lactone ⇌ H(+) + L-gulonate | intracellular | 3.1.1.17, 3.1.1.25 | MPER_03344 | -
MNXR24865_i: UDP-glucose:NAD+ 6-oxidoreductase | H2O + UDP-D-glucose(2-) + 2 NAD(+) ⇌ 3 H(+) + 2 NADH(2-) + UDP-alpha-D-glucuronate(3-) | intracellular | 1.1.1.22 | MPER_11684 | -
MNXR31570_i: D-Glucuronolactone:NAD+ oxidoreductase | 3 H(+) + NADH(2-) + D-glucarate ⇌ D-glucurono-6,3-lactone + 2 H2O + NAD(+) | intracellular | 1.2.1.3 | MPER_07485 or MPER_07904 | -